LPS core biosynthesis in Candidatus Scalindua japonica

Class: Bacterial outer membrane biogenesis. Proteins placed by automatic annotation (unreviewed entries).

Member: lipid IVA 3-deoxy-D-manno-octulosonic acid transferase (EC 2.4.99.12). Genes: SCALIN_C27_0039 (A0A286U0I5)
  lipid IVA (E. coli) + CMP-3-deoxy-beta-D-manno-octulosonate = alpha-Kdo-(2->6)-lipid IVA (E. coli) + CMP + H(+) [RHEA:28066]
